Organism: Moraxella caviae. Proteins placed by automatic annotation (unreviewed entries).

Sub-pathway: N(2)-acetyl-L-ornithine from L-glutamate
Step 1 of 4: amino-acid N-acetyltransferase (EC 2.3.1.1). Genes: argA (B0181_00505, A0A1T0ABY0)
  L-glutamate + acetyl-CoA = N-acetyl-L-glutamate + CoA + H(+) [RHEA:24292]
Step 1 of 4: amino-acid N-acetyltransferase (EC 2.3.1.1); glutamate N-acetyltransferase (EC 2.3.1.35). Genes: argJ (B0181_05265, A0A1T0A2X3)
  L-glutamate + acetyl-CoA = N-acetyl-L-glutamate + CoA + H(+) [RHEA:24292]
  N(2)-acetyl-L-ornithine + L-glutamate = N-acetyl-L-glutamate + L-ornithine [RHEA:15349]
Step 2 of 4: acetylglutamate kinase (EC 2.7.2.8). Genes: argB (B0181_09020, A0A1S9ZXB5)
  N-acetyl-L-glutamate + ATP = N-acetyl-L-glutamyl 5-phosphate + ADP [RHEA:14629]
Step 3 of 4: N-acetyl-gamma-glutamyl-phosphate reductase (EC 1.2.1.38). Genes: argC (B0181_09445, A0A1S9ZWN5)
  N-acetyl-L-glutamate 5-semialdehyde + phosphate + NADP(+) = N-acetyl-L-glutamyl 5-phosphate + NADPH + H(+) [RHEA:21588]
Step 4 of 4: acetylornithine transaminase (EC 2.6.1.11). Genes: argD (B0181_05330, A0A1T0A2W4)
  N(2)-acetyl-L-ornithine + 2-oxoglutarate = N-acetyl-L-glutamate 5-semialdehyde + L-glutamate [RHEA:18049]

Sub-pathway: carbamoyl phosphate from bicarbonate
Step 1 of 1: carbamoyl-phosphate synthase (glutamine-hydrolyzing) (EC 6.3.5.5). Genes: carA (B0181_08110, A0A1S9ZYN3)
  hydrogencarbonate + L-glutamine + 2 ATP + H2O = carbamoyl phosphate + L-glutamate + 2 ADP + phosphate + 2 H(+) [RHEA:18633]
  L-glutamine + H2O = L-glutamate + NH4(+) [RHEA:15889]
Step 1 of 1: carbamoyl-phosphate synthase (glutamine-hydrolyzing) (EC 6.3.5.5); carbamoyl-phosphate synthase (ammonia) (EC 6.3.4.16). Genes: carB (B0181_08095, A0A1S9ZYD0)
  hydrogencarbonate + L-glutamine + 2 ATP + H2O = carbamoyl phosphate + L-glutamate + 2 ADP + phosphate + 2 H(+) [RHEA:18633]
  hydrogencarbonate + NH4(+) + 2 ATP = carbamoyl phosphate + 2 ADP + phosphate + 2 H(+) [RHEA:18029]

Sub-pathway: L-arginine from L-ornithine and carbamoyl phosphate
Step 2 of 3: argininosuccinate synthase (EC 6.3.4.5). Genes: argG (B0181_09660, A0A1S9ZW57)
  L-citrulline + L-aspartate + ATP = 2-(N(omega)-L-arginino)succinate + AMP + diphosphate + H(+) [RHEA:10932]
Step 3 of 3: argininosuccinate lyase (EC 4.3.2.1). Genes: argH (B0181_00735, A0A1T0AC06)
  2-(N(omega)-L-arginino)succinate = fumarate + L-arginine [RHEA:24020]

Pathway: L-arginine biosynthesis (amino-acid biosynthesis) in Moraxella caviae.
